MapMan bin: Cell cycle organisation > mitosis and meiosis > meiotic recombination > meiotic crossover > FANCM-MHF DNA remodeling complex > component MHF1
Species: Schrenkiella parvula
Database: MapMan bin assignment (PLAZA 5.0)
Identifier: 13.3.5.5.4.2
Parent bin: Cell cycle organisation > mitosis and meiosis > meiotic recombination > meiotic crossover > FANCM-MHF DNA remodeling complex

Genes assigned to this bin (1):
- Sp6g13100
